EMBL GEMs Deinococcus marmoris DSM 12784: Aromatic Compounds Degradation, B Ketoadipate pathway
Organism: Deinococcus marmoris DSM 12784
4 reactions and 2 genes.
The model file names no subsystems; reactions are grouped by the subsystem or pathway that their identifiers have in BiGG, VMH, KEGG or MetaCyc, so a group may be only a fragment of its pathway.

1. Catechol 1,2-dioxygenase;, EC 1.13.11.1
   O2 + Catechol => 2 H+ + Cis,cis-Muconate  (cytosol)

2. Muconate cycloisomerase, EC 5.5.1.1
   H+ + Cis,cis-Muconate <=> Mucolactone  (cytosol)
   Genes: WP_029481264.1

3. Mucolactone isomerase, EC 5.3.3.4
   Mucolactone <=> 5-Oxo-4,5-dihydrofuran-2-acetate  (cytosol)

4. 3-oxoadipate enol-lactone hydrolase, EC 3.1.1.24
   H2O + 5-Oxo-4,5-dihydrofuran-2-acetate => H+ + 3-Oxoadipate  (cytosol)
   Genes: WP_029482690.1

Genes: WP_029481264.1, WP_029482690.1